A KEGG organism pathway
Organism: Pedobacter steynii (Prokaryotes > Bacteria > Bacteroidota > Pedobacter)
Derived from the reference map by orthology, which does not show that the pathway is active here.

## Reactions
* Phenylacetyl-CoA => 2-(1,2-Epoxy-1,2-dihydrophenyl)acetyl-CoA. Phenylacetyl-CoA + Oxygen + NADPH + H+ <=> 2-(1,2-Epoxy-1,2-dihydrophenyl)acetyl-CoA + H2O + NADP+ (R09838, EC 1.14.13.149). Catalysed by ring-1,2-phenylacetyl-CoA epoxidase subunit PaaE: BFS30_12260.
* (3S)-3-Hydroxyadipyl-CoA => 3-Oxoadipyl-CoA. (3S)-3-Hydroxyadipyl-CoA + NAD+ <=> 3-Oxoadipyl-CoA + NADH + H+ (R06941, EC 1.1.1.157). Catalysed by 3-hydroxybutyryl-CoA dehydrogenase: BFS30_26425.
* Phenylpyruvate <=> L-Phenylalanine. L-Phenylalanine + 2-Oxoglutarate <=> Phenylpyruvate + L-Glutamate (R00694, EC 2.6.1.1, 2.6.1.9). Catalysed by aspartate aminotransferase: BFS30_18455, BFS30_05795, BFS30_01690; histidinol-phosphate aminotransferase: BFS30_14930.
* D-Phenylalanine => Phenylpyruvate. D-Phenylalanine + H2O + Quinone <=> Phenylpyruvate + Ammonia + Hydroquinone (R01374, EC 1.4.5.1). Catalysed by D-amino-acid dehydrogenase: BFS30_03895.
* Phenylpyruvate => 2-Hydroxyphenylacetate. Phenylpyruvate + Oxygen <=> 2-Hydroxyphenylacetate + CO2 (R01372, EC 1.13.11.27). Catalysed by 4-hydroxyphenylpyruvate dioxygenase: BFS30_10350.
* L-Phenylalanine => 2-Phenylacetamide. L-Phenylalanine + Oxygen <=> 2-Phenylacetamide + CO2 (R00698, EC 1.11.1.21). Catalysed by catalase-peroxidase: BFS30_20940.
* L-Phenylalanine => L-Tyrosine. Tetrahydrobiopterin + L-Phenylalanine + Oxygen <=> Dihydrobiopterin + L-Tyrosine + H2O (R01795, EC 1.14.16.1). Catalysed by phenylalanine-4-hydroxylase: BFS30_10380.

This pathway is Phenylalanine metabolism - Pedobacter steynii.
KEGG pathway psty00360
Class: Metabolism > Amino acid metabolism
